Organism: Kribbella flavida DSM 17836, genome GCF_000024345.1 (Actinomycetota); 10 of 11 orthologous groups of one pathway present.

- Cdd, Cytidine deaminase (COG0295; EC 3.5.4.5): KFLA_RS06670 (WP_012919009.1, 129 aa), KFLA_RS11995 (WP_012920054.1, 113 aa)
  (1) cytidine + H2O + H(+) = uridine + NH4(+). (2) 2'-deoxycytidine + H2O + H(+) = 2'-deoxyuridine + NH4(+)
- SsnA, Cytosine deaminase (COG0402; EC 3.5.4.1): KFLA_RS07395 (WP_012919154.1, 472 aa), KFLA_RS21295 (WP_012921879.1, 494 aa), KFLA_RS33650 (WP_012924314.1, 435 aa)
  cytosine + H2O + H(+) = uracil + NH4(+)
- Upp, Uracil phosphoribosyltransferase (COG0035; EC 2.4.2.9): KFLA_RS01615 (WP_012918006.1, 213 aa)
  UMP + diphosphate = 5-phospho-alpha-D-ribose 1-diphosphate + uracil
- PyrR, Uracil phosphoribosyltransferase (COG2065; EC 2.4.2.9): KFLA_RS21570 (WP_012921934.1, 207 aa)
  UMP + diphosphate = 5-phospho-alpha-D-ribose 1-diphosphate + uracil
- Udk, Uridine kinase (COG0572; EC 2.7.1.48): KFLA_RS06690 (WP_012919013.1, 199 aa), KFLA_RS19095 (WP_012921453.1, 214 aa), KFLA_RS27140 (WP_012923037.1, 218 aa)
  (1) uridine + ATP = UMP + ADP + H(+). (2) cytidine + ATP = CMP + ADP + H(+)
- DeoA, Thymidine phosphorylase (COG0213; EC 2.4.2.4): KFLA_RS06675 (WP_202797171.1, 426 aa)
  thymidine + phosphate = 2-deoxy-alpha-D-ribose 1-phosphate + thymine
- NrdB, Ribonucleotide reductase beta subunit (COG0208; EC 1.17.4.1): KFLA_RS24140 (WP_012922439.1, 354 aa), KFLA_RS29405 (WP_012923482.1, 319 aa)
  a 2'-deoxyribonucleoside 5'-diphosphate + [thioredoxin]-disulfide + H2O = a ribonucleoside 5'-diphosphate + [thioredoxin]-dithiol
- NrdA, Ribonucleotide reductase alpha subunit (COG0209; EC 1.17.4.1): KFLA_RS23270 (WP_012922268.1, 960 aa), KFLA_RS24135 (WP_012922438.1, 806 aa)
  a 2'-deoxyribonucleoside 5'-diphosphate + [thioredoxin]-disulfide + H2O = a ribonucleoside 5'-diphosphate + [thioredoxin]-dithiol
- Tdk, Thymidine kinase (COG1435; EC 2.7.1.21): KFLA_RS17270 (WP_012921089.1, 216 aa)
  thymidine + ATP = dTMP + ADP + H(+)
- URH1, Pyrimidine-specific ribonucleoside hydrolase (COG1957; EC 3.2.2.8): KFLA_RS22430 (WP_012922102.1, 282 aa), KFLA_RS22450 (WP_012922106.1, 359 aa), KFLA_RS23285 (WP_012922271.1, 316 aa)
  a pyrimidine ribonucleoside + H2O = a pyrimidine nucleobase + D-ribose
Not found in this genome: Udp (COG2820)

Pathway or system: Pyrimidine salvage.
